Pathway: O-Antigen nucleotide sugar biosynthesis - Brucella microti
KEGG pathway bmr00541
Organism: Brucella microti (Prokaryotes > Bacteria > Alphaproteobacteria > Brucella)
Derived from the reference map by orthology, which does not show that the pathway is active here.
Class: Metabolism > Glycan biosynthesis and metabolism

## GDP-D-Rha4NFormyl biosynthesis, GDP-Man => GDP-D-Rha4N => GDP-D-Rha4NFormyl (module M01034, complete in this genome)
1) GDP-mannose => GDP-4-dehydro-6-deoxy-D-mannose. GDP-mannose <=> GDP-4-dehydro-6-deoxy-D-mannose + H2O (R00888, EC 4.2.1.47). Catalysed by GDPmannose 4,6-dehydratase: gmd (BMI_I524), BMI_II416.
2) GDP-4-dehydro-6-deoxy-D-mannose => GDP-4-amino-4,6-dideoxy-alpha-D-mannose. GDP-4-amino-4,6-dideoxy-alpha-D-mannose + 2-Oxoglutarate <=> GDP-4-dehydro-6-deoxy-D-mannose + L-Glutamate (R10460, EC 2.6.1.102). Catalysed by perosamine synthetase: BMI_I523.
3) GDP-4-amino-4,6-dideoxy-alpha-D-mannose => GDP-N-formyl-alpha-D-perosamine. 10-Formyltetrahydrofolate + GDP-4-amino-4,6-dideoxy-alpha-D-mannose <=> Tetrahydrofolate + GDP-N-formyl-alpha-D-perosamine (R12790, EC 2.1.2.14). Catalysed by GDP-perosamine N-formyltransferase: BMI_I519.

## CMP-KDO biosynthesis, ribulose-5P => CMP-KDO (module M00063, partly present)
1) D-Ribulose 5-phosphate <=> D-Arabinose 5-phosphate. D-Arabinose 5-phosphate <=> D-Ribulose 5-phosphate (R01530, EC 5.3.1.13). Catalysed by arabinose-5-phosphate isomerase: BMI_II75.
2) D-Arabinose 5-phosphate => 3-Deoxy-D-manno-octulosonate 8-phosphate. 3-Deoxy-D-manno-octulosonate 8-phosphate + Orthophosphate <=> Phosphoenolpyruvate + D-Arabinose 5-phosphate + H2O (R03254, EC 2.5.1.55). Catalysed by 2-dehydro-3-deoxyphosphooctonate aldolase (KDO 8-P synthase): kdsA (BMI_I1145).
3) 3-Deoxy-D-manno-octulosonate 8-phosphate => 3-Deoxy-D-manno-octulosonate. Reaction R03350. No gene is listed for this step.
4) 3-Deoxy-D-manno-octulosonate => CMP-3-deoxy-D-manno-octulosonate. CTP + 3-Deoxy-D-manno-octulosonate <=> Diphosphate + CMP-3-deoxy-D-manno-octulosonate (R03351, EC 2.7.7.38). Catalysed by 3-deoxy-manno-octulosonate cytidylyltransferase (CMP-KDO synthetase): kdsB (BMI_I41).

## Further reactions
* UDP-glucose => UDP-glucuronate. UDP-glucose + H2O + 2 NAD+ <=> UDP-glucuronate + 2 NADH + 2 H+ (R00286, EC 1.1.1.22). Catalysed by UDPglucose 6-dehydrogenase: ugd (BMI_II539).
* N-Acetyl-D-mannosamine => N-Acetyl-D-mannosamine 6-phosphate. ATP + N-Acetyl-D-mannosamine <=> ADP + N-Acetyl-D-mannosamine 6-phosphate (R02705, EC 2.7.1.60). Catalysed by N-acetylmannosamine-6-phosphate 2-epimerase / N-acetylmannosamine kinase: BMI_II408.
* D-Glucose 1-phosphate <=> CDP-glucose. CTP + D-Glucose 1-phosphate <=> Diphosphate + CDP-glucose (R00956, EC 2.7.7.33). Catalysed by glucose-1-phosphate cytidylyltransferase: BMI_II436.
* UDP-2-acetamido-2-deoxy-alpha-D-ribo-hex-3-uluronate => UDP-2-acetamido-3-amino-2,3-dideoxy-alpha-D-glucuronate. UDP-2-acetamido-2-deoxy-alpha-D-ribo-hex-3-uluronate + L-Glutamate <=> UDP-2-acetamido-3-amino-2,3-dideoxy-alpha-D-glucuronate + 2-Oxoglutarate (R10141, EC 2.6.1.98). Catalysed by UDP-2-acetamido-2-deoxy-ribo-hexuluronate aminotransferase: BMI_I1614.
* dTDP-4-oxo-6-deoxy-D-glucose <=> dTDP-4-dehydro-beta-L-rhamnose (R06514, EC 5.1.3.13). Catalysed by dTDP-4-dehydrorhamnose 3,5-epimerase: rfbC (BMI_II434).
* GDP-4-dehydro-6-deoxy-D-mannose => GDP-L-fucose. GDP-L-fucose + NADP+ <=> GDP-4-dehydro-6-deoxy-D-mannose + NADPH + H+ (R05692, EC 1.1.1.271). Catalysed by GDP-L-fucose synthase: BMI_II415.
* D-Mannose 1-phosphate <=> GDP-mannose. GTP + D-Mannose 1-phosphate <=> Diphosphate + GDP-mannose (R00885, EC 2.7.7.13). Catalysed by mannose-1-phosphate guanylyltransferase: BMI_I537; mannose-1-phosphate guanylyltransferase / mannose-6-phosphate isomerase: BMI_II343.
* D-Glucose 1-phosphate <=> UDP-glucose. UTP + D-Glucose 1-phosphate <=> Diphosphate + UDP-glucose (R00289, EC 2.7.7.9). Catalysed by UTP--glucose-1-phosphate uridylyltransferase: galU (BMI_II73).
* N-Acetyl-alpha-D-glucosamine 1-phosphate => UDP-N-acetyl-alpha-D-glucosamine. UTP + N-Acetyl-alpha-D-glucosamine 1-phosphate <=> Diphosphate + UDP-N-acetyl-alpha-D-glucosamine (R00416, EC 2.7.7.23). Catalysed by bifunctional UDP-N-acetylglucosamine pyrophosphorylase / glucosamine-1-phosphate N-acetyltransferase: glmU (BMI_II577).

## Modules complete in this genome
* GDP-L-Fuc biosynthesis, GDP-Man => GDP-L-Fuc (M01016)
* GDP-D-Rha4NFormyl biosynthesis, GDP-Man => GDP-D-Rha4N => GDP-D-Rha4NFormyl (M01034)
* GDP-D-Rha4N biosynthesis, Fru-6P => GDP-D-Rha4N (M01006)
